Thecc1EG014838 targets
Theobroma cacao, PlantRegMap

Method: promoter scan with the factor's binding motif, no further support

Genes with the motif in their promoter (517):
Thecc1EG005359 Thecc1EG015250 Thecc1EG020049 Thecc1EG014662 Thecc1EG011327 Thecc1EG045448 Thecc1EG035250 Thecc1EG044705 Thecc1EG030299 Thecc1EG015730 Thecc1EG043494 Thecc1EG044419 Thecc1EG045761 Thecc1EG003773 Thecc1EG031436 Thecc1EG042277 Thecc1EG042627 Thecc1EG007225 Thecc1EG045421 Thecc1EG017806 Thecc1EG036840 Thecc1EG036597 Thecc1EG042056 Thecc1EG018909 Thecc1EG028236
Thecc1EG030023 Thecc1EG017671 Thecc1EG037876 Thecc1EG021477 Thecc1EG032080 Thecc1EG020666 Thecc1EG030437 Thecc1EG043877 Thecc1EG041271 Thecc1EG022474 Thecc1EG047060 Thecc1EG016358 Thecc1EG018793 Thecc1EG021484 Thecc1EG037544 Thecc1EG005652 Thecc1EG034937 Thecc1EG028981 Thecc1EG025275 Thecc1EG029454 Thecc1EG005059 Thecc1EG043130 Thecc1EG032077 Thecc1EG034754 Thecc1EG016855
Thecc1EG029129 Thecc1EG006358 Thecc1EG033986 Thecc1EG032890 Thecc1EG018903 Thecc1EG014862 Thecc1EG024207 Thecc1EG025817 Thecc1EG025795 Thecc1EG011214 Thecc1EG016406 Thecc1EG006055 Thecc1EG013286 Thecc1EG033644 Thecc1EG046752 Thecc1EG010629 Thecc1EG029826 Thecc1EG014811 Thecc1EG007783 Thecc1EG032434 Thecc1EG033585 Thecc1EG009939 Thecc1EG041173 Thecc1EG002020 Thecc1EG014971
Thecc1EG020048 Thecc1EG039315 Thecc1EG013176 Thecc1EG009449 Thecc1EG038941 Thecc1EG037347 Thecc1EG015505 Thecc1EG005895 Thecc1EG007113 Thecc1EG024574 Thecc1EG019878 Thecc1EG019371 Thecc1EG044707 Thecc1EG015017 Thecc1EG011532 Thecc1EG040899 Thecc1EG018407 Thecc1EG042818 Thecc1EG021731 Thecc1EG016258 Thecc1EG008611 Thecc1EG042289 Thecc1EG028779 Thecc1EG038025 Thecc1EG003903
Thecc1EG043474 Thecc1EG025329 Thecc1EG007197 Thecc1EG026856 Thecc1EG027580 Thecc1EG020569 Thecc1EG026649 Thecc1EG015088 Thecc1EG008109 Thecc1EG037764 Thecc1EG020717 Thecc1EG004928 Thecc1EG017644 Thecc1EG039394 Thecc1EG031503 Thecc1EG032570 Thecc1EG025265 Thecc1EG017051 Thecc1EG012973 Thecc1EG008126 Thecc1EG025466 Thecc1EG006952 Thecc1EG005505 Thecc1EG006274 Thecc1EG037212
Thecc1EG004048 Thecc1EG021990 Thecc1EG034365 Thecc1EG042562 Thecc1EG006979 Thecc1EG019010 Thecc1EG014575 Thecc1EG016198 Thecc1EG000431 Thecc1EG007288 Thecc1EG040491 Thecc1EG030095 Thecc1EG026775 Thecc1EG006666 Thecc1EG020975 Thecc1EG012988 Thecc1EG031745 Thecc1EG034024 Thecc1EG022855 Thecc1EG005010 Thecc1EG028642 Thecc1EG010372 Thecc1EG012602 Thecc1EG041172 Thecc1EG031731
Thecc1EG036686 Thecc1EG004699 Thecc1EG017528 Thecc1EG034394 Thecc1EG016589 Thecc1EG017480 Thecc1EG038088 Thecc1EG007614 Thecc1EG014782 Thecc1EG037278 Thecc1EG014040 Thecc1EG007613 Thecc1EG037367 Thecc1EG041890 Thecc1EG001868 Thecc1EG000775 Thecc1EG015261 Thecc1EG014958 Thecc1EG019015 Thecc1EG035197 Thecc1EG011170 Thecc1EG011849 Thecc1EG005925 Thecc1EG037996 Thecc1EG039355
Thecc1EG034013 Thecc1EG002710 Thecc1EG029238 Thecc1EG037460 Thecc1EG017542 Thecc1EG012439 Thecc1EG019252 Thecc1EG043496 Thecc1EG006826 Thecc1EG035142 Thecc1EG010785 Thecc1EG022675 Thecc1EG037868 Thecc1EG037249 Thecc1EG011342 Thecc1EG029817 Thecc1EG021598 Thecc1EG043091 Thecc1EG007652 Thecc1EG041697 Thecc1EG002436 Thecc1EG017907 Thecc1EG019848 Thecc1EG017092 Thecc1EG028600
Thecc1EG026669 Thecc1EG005752 Thecc1EG035024 Thecc1EG028478 Thecc1EG012128 Thecc1EG035745 Thecc1EG044395 Thecc1EG029564 Thecc1EG035789 Thecc1EG014808 Thecc1EG011850 Thecc1EG021715 Thecc1EG011127 Thecc1EG016930 Thecc1EG044744 Thecc1EG015130 Thecc1EG037459 Thecc1EG013793 Thecc1EG020622 Thecc1EG016522 Thecc1EG045285 Thecc1EG016495 Thecc1EG012930 Thecc1EG021142 Thecc1EG029408
Thecc1EG039845 Thecc1EG028999 Thecc1EG017215 Thecc1EG005609 Thecc1EG013596 Thecc1EG038930 Thecc1EG015600 Thecc1EG007362 Thecc1EG000201 Thecc1EG025311 Thecc1EG014301 Thecc1EG042516 Thecc1EG025246 Thecc1EG022574 Thecc1EG006038 Thecc1EG045263 Thecc1EG008737 Thecc1EG008416 Thecc1EG028339 Thecc1EG032883 Thecc1EG025760 Thecc1EG019792 Thecc1EG041631 Thecc1EG005341 Thecc1EG026024
Thecc1EG007618 Thecc1EG031416 Thecc1EG016298 Thecc1EG028107 Thecc1EG036156 Thecc1EG042633 Thecc1EG026313 Thecc1EG028914 Thecc1EG037200 Thecc1EG001372 Thecc1EG014845 Thecc1EG031646 Thecc1EG023835 Thecc1EG034497 Thecc1EG038216 Thecc1EG026831 Thecc1EG006543 Thecc1EG025259 Thecc1EG011171 Thecc1EG007639 Thecc1EG036567 Thecc1EG015512 Thecc1EG021493 Thecc1EG034107 Thecc1EG007707
Thecc1EG001543 Thecc1EG044481 Thecc1EG011597 Thecc1EG007360 Thecc1EG045795 Thecc1EG006069 Thecc1EG027409 Thecc1EG016559 Thecc1EG023921 Thecc1EG016192 Thecc1EG034775 Thecc1EG040251 Thecc1EG016494 Thecc1EG002748 Thecc1EG002454 Thecc1EG014586 Thecc1EG029995 Thecc1EG034913 Thecc1EG038599 Thecc1EG034236 Thecc1EG011131 Thecc1EG045894 Thecc1EG024518 Thecc1EG009978 Thecc1EG004336
Thecc1EG019875 Thecc1EG000057 Thecc1EG017184 Thecc1EG011851 Thecc1EG010671 Thecc1EG038194 Thecc1EG014282 Thecc1EG017503 Thecc1EG025855 Thecc1EG016145 Thecc1EG006268 Thecc1EG042804 Thecc1EG035218 Thecc1EG037399 Thecc1EG031248 Thecc1EG044338 Thecc1EG011853 Thecc1EG021972 Thecc1EG012652 Thecc1EG024059 Thecc1EG045501 Thecc1EG037168 Thecc1EG042759 Thecc1EG030231 Thecc1EG045523
Thecc1EG004989 Thecc1EG026722 Thecc1EG026349 Thecc1EG029585 Thecc1EG038439 Thecc1EG006131 Thecc1EG018328 Thecc1EG017140 Thecc1EG026954 Thecc1EG030586 Thecc1EG006328 Thecc1EG034908 Thecc1EG046743 Thecc1EG027358 Thecc1EG028393 Thecc1EG006344 Thecc1EG033431 Thecc1EG010179 Thecc1EG034218 Thecc1EG042829 Thecc1EG012087 Thecc1EG021494 Thecc1EG014435 Thecc1EG041686 Thecc1EG021411
Thecc1EG029932 Thecc1EG031309 Thecc1EG043737 Thecc1EG024174 Thecc1EG032294 Thecc1EG014302 Thecc1EG034340 Thecc1EG018390 Thecc1EG006389 Thecc1EG007289 Thecc1EG045249 Thecc1EG027643 Thecc1EG045477 Thecc1EG021133 Thecc1EG002132 Thecc1EG046782 Thecc1EG018296 Thecc1EG026918 Thecc1EG005886 Thecc1EG032089 Thecc1EG035053 Thecc1EG014072 Thecc1EG005276 Thecc1EG041206 Thecc1EG028907
Thecc1EG012223 Thecc1EG012415 Thecc1EG015132 Thecc1EG008253 Thecc1EG017949 Thecc1EG005619 Thecc1EG021312 Thecc1EG042650 Thecc1EG041985 Thecc1EG003963 Thecc1EG033647 Thecc1EG007034 Thecc1EG001815 Thecc1EG033375 Thecc1EG021186 Thecc1EG005424 Thecc1EG020629 Thecc1EG024408 Thecc1EG025105 Thecc1EG031272 Thecc1EG012030 Thecc1EG009715 Thecc1EG017062 Thecc1EG040049 Thecc1EG035859
Thecc1EG011755 Thecc1EG000956 Thecc1EG000092 Thecc1EG040512 Thecc1EG025292 Thecc1EG011870 Thecc1EG030438 Thecc1EG004280 Thecc1EG028517 Thecc1EG004538 Thecc1EG032740 Thecc1EG002614 Thecc1EG040406 Thecc1EG011471 Thecc1EG042549 Thecc1EG041421 Thecc1EG016641 Thecc1EG031638 Thecc1EG007419 Thecc1EG015920 Thecc1EG001624 Thecc1EG045442 Thecc1EG023092 Thecc1EG015629 Thecc1EG041651
Thecc1EG038493 Thecc1EG026146 Thecc1EG001107 Thecc1EG042282 Thecc1EG000853 Thecc1EG022034 Thecc1EG036999 Thecc1EG006264 Thecc1EG019497 Thecc1EG006897 Thecc1EG042732 Thecc1EG042570 Thecc1EG006181 Thecc1EG011377 Thecc1EG043003 Thecc1EG014816 Thecc1EG002881 Thecc1EG021172 Thecc1EG016558 Thecc1EG029857 Thecc1EG010879 Thecc1EG013745 Thecc1EG046111 Thecc1EG030936 Thecc1EG017284
Thecc1EG001986 Thecc1EG007941 Thecc1EG014756 Thecc1EG035898 Thecc1EG009379 Thecc1EG001686 Thecc1EG001426 Thecc1EG034837 Thecc1EG035211 Thecc1EG044982 Thecc1EG013143 Thecc1EG026492 Thecc1EG045272 Thecc1EG005495 Thecc1EG026102 Thecc1EG014574 Thecc1EG023948 Thecc1EG005476 Thecc1EG019662 Thecc1EG004222 Thecc1EG009955 Thecc1EG035038 Thecc1EG022428 Thecc1EG019508 Thecc1EG016513
Thecc1EG026145 Thecc1EG029560 Thecc1EG032945 Thecc1EG030118 Thecc1EG000112 Thecc1EG007275 Thecc1EG015517 Thecc1EG008158 Thecc1EG023119 Thecc1EG022215 Thecc1EG023529 Thecc1EG005305 Thecc1EG037171 Thecc1EG015593 Thecc1EG017032 Thecc1EG042055 Thecc1EG034852 Thecc1EG011992 Thecc1EG033690 Thecc1EG013301 Thecc1EG013496 Thecc1EG015656 Thecc1EG038733 Thecc1EG020546 Thecc1EG034119
Thecc1EG039228 Thecc1EG045274 Thecc1EG017422 Thecc1EG017670 Thecc1EG025549 Thecc1EG004522 Thecc1EG042213 Thecc1EG015926 Thecc1EG029575 Thecc1EG006210 Thecc1EG024080 Thecc1EG000355 Thecc1EG009394 Thecc1EG004552 Thecc1EG003170 Thecc1EG031565 Thecc1EG032367
